Gluconeogenesis in Cavenderia fasciculata

Class: Carbohydrate biosynthesis. Proteins placed by automatic annotation (unreviewed entries).

Member: triose-phosphate isomerase (EC 5.3.1.1). Genes: tpiA (DFA_02226, F4PYV4)
  D-glyceraldehyde 3-phosphate = dihydroxyacetone phosphate [RHEA:18585]
Member: phosphoenolpyruvate carboxykinase (ATP) (EC 4.1.1.49). Genes: pckA (DFA_04463, F4PPN2), DFA_01455 (F4PSU1)
  oxaloacetate + ATP = phosphoenolpyruvate + ADP + CO2 [RHEA:18617]
